A KEGG organism pathway
Organism: Methylomonas koyamae (Prokaryotes > Bacteria > other Gammaproteobacteria > Methylomonas)
Derived from the reference map by orthology, which does not show that the pathway is active here.

[Genes]
- MKLM6_2442: glucosylceramidase [K01201; EC 3.2.1.45]
- MKLM6_3415: histidine ammonia-lyase [K01745; EC 4.3.1.3]

The pathway described above: Cornified envelope formation - Methylomonas koyamae
KEGG pathway mko04382
Class: Organismal Systems > Development and regeneration
